# RNA polymerase - Azospirillum doebereinerae
KEGG pathway adj03020
Organism: Azospirillum doebereinerae (Prokaryotes > Bacteria > Alphaproteobacteria > Azospirillum)
Genes are placed on KEGG's reference pathway by orthology. The organism may not use every step.
Class: Genetic Information Processing > Transcription

[Genes]
- rpoB (ACIU1J_09290): (GenBank) DNA-directed RNA polymerase subunit beta [K03043; EC 2.7.7.6]
- rpoC (ACIU1J_09285): (GenBank) DNA-directed RNA polymerase subunit beta' [K03046; EC 2.7.7.6]
- ACIU1J_14480: DNA-directed RNA polymerase subunit alpha [K03040; EC 2.7.7.6]
- rpoZ (ACIU1J_05720): (GenBank) DNA-directed RNA polymerase subunit omega [K03060; EC 2.7.7.6]
